16bestgem Fragilariopsis cylindrus: sphingolipid biosynthesis (plants)
Organism: Fragilariopsis cylindrus
8 reactions and 10 genes.

1. RXN-11341
   a β-D-glucosyl-N-acylsphinganine + dioxygen + 2 a ferrocytochrome b5 + 2 H+ -> a β-D-glucosyl-N-acylsphingosine + 2 a ferricytochrome b5 + 2 H2O  (cytosol)
   Genes: FRACYDRAFT_269456

2. Palmitoyl-CoA:L-serine C-palmitoyltransferase (decarboxylating) (SERINE-C-PALMITOYLTRANSFERASE-RXN)
   palmitoyl-CoA + L-serine + H+ -> 3-dehydrosphinganine + CO2 + CoA  (cytosol)
   Genes: (FRACYDRAFT_197039) or (FRACYDRAFT_197110)

3. Sphinganine:NADP+ 3-oxidoreductase (3-DEHYDROSPHINGANINE-REDUCTASE-RXN)
   3-dehydrosphinganine + NADPH + H+ -> sphinganine + NADP+  (cytosol)
   Genes: FRACYDRAFT_223558

4. RXN-7792
   an acyl-CoA + sphinganine -> a dihydroceramide + CoA + H+  (cytosol)
   Genes: (FRACYDRAFT_187842) or (FRACYDRAFT_246689)

5. RXN-14250
   a dihydroceramide + dioxygen + 2 a ferrocytochrome b5 + 2 H+ -> a (C18)-phytoceramide + H2O + 2 a ferricytochrome b5  (cytosol)
   Genes: FRACYDRAFT_269456

6. ceramide II desaturase (RXN-7798)
   a (C18)-phytoceramide + dioxygen + 2 a ferrocytochrome b5 + 2 H+ -> an (8E)-4-hydroxysphing-8-enine ceramide + 2 a ferricytochrome b5 + 2 H2O  (cytosol)
   Genes: (FRACYDRAFT_225029 and FRACYDRAFT_267033) or (FRACYDRAFT_241272)

7. dihydrospingosine C-4 hydroxylase (RXN3O-1380)
   sphinganine + dioxygen + 2 a ferrocytochrome b5 + 2 H+ -> phytosphingosine + H2O + 2 a ferricytochrome b5  (cytosol)
   Genes: FRACYDRAFT_269456

8. ATP:sphinganine 1-phosphotransferase (SPHINGANINE-KINASE-RXN)
   sphinganine + ATP -> H+ + sphinganine 1-phosphate + ADP  (cytosol)
   Genes: FRACYDRAFT_277329